Homologous recombination - Micrococcus terreus
KEGG pathway mteu03440
Organism: Micrococcus terreus (Prokaryotes > Bacteria > Actinomycetota > Micrococcus)
Genes are placed on KEGG's reference pathway by orthology. The organism may not use every step.
Class: Genetic Information Processing > Replication and repair

Genes:
* R3I42_10995: single-stranded DNA-binding protein [K03111]
* R3I42_02740: single-stranded DNA-binding protein [K03111]
* R3I42_04070: single-stranded DNA-binding protein [K03111]
* recF (R3I42_11130): DNA replication/repair protein RecF [K03629]
* recO (R3I42_04370): DNA repair protein RecO [K03584]
* recR (R3I42_12780): recombination mediator RecR [K06187]
* recA (R3I42_01495): recombinase RecA [K03553]
* polA (R3I42_03535): DNA polymerase I [K02335; EC 2.7.7.7]
* ruvA (R3I42_04710): Holliday junction branch migration protein RuvA [K03550]
* ruvB (R3I42_04705): Holliday junction branch migration DNA helicase RuvB [K03551; EC 5.6.2.4]
* ruvC (R3I42_04715): crossover junction endodeoxyribonuclease RuvC [K01159; EC 3.1.21.10]
* R3I42_09230: ATP-binding protein [K03655; EC 5.6.2.4]
* R3I42_02285: ATP-dependent DNA helicase RecG [K03655; EC 5.6.2.4]
* R3I42_02640: ATP-binding protein [K03655; EC 5.6.2.4]
* dnaE (R3I42_05045): DNA polymerase III subunit alpha [K02337; EC 2.7.7.7]
* dnaN (R3I42_11125): DNA polymerase III subunit beta [K02338; EC 2.7.7.7]
* R3I42_12785: DNA polymerase III subunit gamma and tau [K02343; EC 2.7.7.7]
* R3I42_04450: DNA polymerase III subunit delta [K02340; EC 2.7.7.7]
* R3I42_13495: DNA polymerase III subunit delta' [K02341; EC 2.7.7.7]
* R3I42_02070: exonuclease domain-containing protein [K02342; EC 2.7.7.7]
* R3I42_06120: 3'-5' exonuclease [K02342; EC 2.7.7.7]
* R3I42_04510: primosomal protein N' [K04066; EC 5.6.2.4]
